Histidine metabolism - Brevundimonas sp. AJA228-03
KEGG pathway brea00340
Organism: Brevundimonas sp. AJA228-03 (Prokaryotes > Bacteria > Alphaproteobacteria > Brevundimonas)
Genes are placed on KEGG's reference pathway by orthology. The organism may not use every step.
Class: Metabolism > Amino acid metabolism

[Histidine biosynthesis, PRPP => histidine (module M00026, complete in this genome)]
(1) 5-Phospho-alpha-D-ribose 1-diphosphate <=> 1-(5-Phospho-D-ribosyl)-ATP. 1-(5-Phospho-D-ribosyl)-ATP + Diphosphate <=> ATP + 5-Phospho-alpha-D-ribose 1-diphosphate (R01071, EC 2.4.2.17). Catalysed by ATP phosphoribosyltransferase: HZ989_13960.
(2) 1-(5-Phospho-D-ribosyl)-ATP => Phosphoribosyl-AMP. 1-(5-Phospho-D-ribosyl)-ATP + H2O <=> Phosphoribosyl-AMP + Diphosphate (R04035, EC 3.6.1.31). Catalysed by phosphoribosyl-AMP cyclohydrolase / phosphoribosyl-ATP pyrophosphohydrolase: HZ989_13990.
(3) Phosphoribosyl-AMP => 5-(5-Phospho-D-ribosylaminoformimino)-1-(5-phosphoribosyl)-imidazole-4-carboxamide. Phosphoribosyl-AMP + H2O <=> 5-(5-Phospho-D-ribosylaminoformimino)-1-(5-phosphoribosyl)-imidazole-4-carboxamide (R04037, EC 3.5.4.19). Catalysed by phosphoribosyl-AMP cyclohydrolase / phosphoribosyl-ATP pyrophosphohydrolase: HZ989_13990.
(4) 5-(5-Phospho-D-ribosylaminoformimino)-1-(5-phosphoribosyl)-imidazole-4-carboxamide <=> N-(5'-Phospho-D-1'-ribulosylformimino)-5-amino-1-(5''-phospho-D-ribosyl)-4-imidazolecarboxamide (R04640, EC 5.3.1.16). Catalysed by phosphoribosylformimino-5-aminoimidazole carboxamide ribotide isomerase: HZ989_13980.
(5) N-(5'-Phospho-D-1'-ribulosylformimino)-5-amino-1-(5''-phospho-D-ribosyl)-4-imidazolecarboxamide => D-erythro-1-(Imidazol-4-yl)glycerol 3-phosphate. N-(5'-Phospho-D-1'-ribulosylformimino)-5-amino-1-(5''-phospho-D-ribosyl)-4-imidazolecarboxamide + L-Glutamine <=> D-erythro-1-(Imidazol-4-yl)glycerol 3-phosphate + 1-(5'-Phosphoribosyl)-5-amino-4-imidazolecarboxamide + L-Glutamate (R04558, EC 4.3.2.10). Catalysed by imidazole glycerol-phosphate synthase subunit HisF: hisF (HZ989_13985); imidazole glycerol-phosphate synthase subunit HisH: hisH (HZ989_13975).
(6) D-erythro-1-(Imidazol-4-yl)glycerol 3-phosphate => 3-(Imidazol-4-yl)-2-oxopropyl phosphate. D-erythro-1-(Imidazol-4-yl)glycerol 3-phosphate <=> 3-(Imidazol-4-yl)-2-oxopropyl phosphate + H2O (R03457, EC 4.2.1.19). Catalysed by imidazoleglycerol-phosphate dehydratase / histidinol-phosphatase: hisB (HZ989_13970).
(7) 3-(Imidazol-4-yl)-2-oxopropyl phosphate <=> L-Histidinol phosphate. L-Histidinol phosphate + 2-Oxoglutarate <=> 3-(Imidazol-4-yl)-2-oxopropyl phosphate + L-Glutamate (R03243, EC 2.6.1.9). Catalysed by histidinol-phosphate aminotransferase: HZ989_01535.
(8) L-Histidinol phosphate => L-Histidinol. L-Histidinol phosphate + H2O <=> L-Histidinol + Orthophosphate (R03013, EC 3.1.3.15). Catalysed by imidazoleglycerol-phosphate dehydratase / histidinol-phosphatase: hisB.
(9) L-Histidinol => L-Histidinal. L-Histidinol + NAD+ <=> L-Histidinal + NADH + H+ (R03012, EC 1.1.1.23). Catalysed by histidinol dehydrogenase: hisD (HZ989_13965).
(10) L-Histidinal => L-Histidine. L-Histidinal + H2O + NAD+ <=> L-Histidine + NADH + H+ (R01163, EC 1.1.1.23). Catalysed by histidinol dehydrogenase: hisD.

[Further reactions]
- L-Glutamate + L-Cysteine => gamma-L-Glutamyl-L-cysteine. ATP + L-Glutamate + L-Cysteine <=> ADP + Orthophosphate + gamma-L-Glutamyl-L-cysteine (R00894, EC 6.3.2.2). Catalysed by glutamate---cysteine ligase: HZ989_14880.
- Imidazole-4-acetaldehyde => Imidazole-4-acetate. Imidazole-4-acetaldehyde + NAD+ + H2O <=> Imidazole-4-acetate + NADH + H+ (R04065, EC 1.2.1.3). Catalysed by aldehyde dehydrogenase (NAD+): HZ989_08825.
- N-Methylhistamine => Methylimidazole acetaldehyde. N-Methylhistamine + H2O + Oxygen <=> Methylimidazole acetaldehyde + Ammonia + Hydrogen peroxide (R04674, EC 1.4.3.4). Catalysed by monoamine oxidase: HZ989_03835, HZ989_13840.

[Modules complete in this genome]
- Histidine biosynthesis, PRPP => histidine (M00026)
